Organism: Planctopirus limnophila DSM 3776, genome GCF_000092105.1 (Planctomycetota); 3 of 5 orthologous groups of one pathway present.

- XapA, Purine nucleoside phosphorylase (COG0005; EC 2.4.2.1): PLIM_RS11410 (WP_013110473.1, 275 aa)
  (1) a purine D-ribonucleoside + phosphate = a purine nucleobase + alpha-D-ribose 1-phosphate. (2) a purine 2'-deoxy-D-ribonucleoside + phosphate = a purine nucleobase + 2-deoxy-alpha-D-ribose 1-phosphate
- Apt, Adenine/guanine phosphoribosyltransferases (COG0503; EC 2.4.2.7): PLIM_RS18780 (WP_013111896.1, 174 aa)
  AMP + diphosphate = 5-phospho-alpha-D-ribose 1-diphosphate + adenine
- HptA, Hypoxanthine-guanine phosphoribosyltransferase (COG0634; EC 2.4.2.8): PLIM_RS14995 (WP_013111171.1, 182 aa)
  IMP + diphosphate = hypoxanthine + 5-phospho-alpha-D-ribose 1-diphosphate
Not found in this genome: DeoD (COG0813), Hpt1 (COG2236)

Pathway or system: Purine salvage.
